# Cytoskeleton organisation > microtubular network > microtubule Tubulin heterodimer formation > Augmin gamma-Tubulin Ring Complex recruiting complex > component AUG2

Organism: Chenopodium quinoa
Source: MapMan bin assignment (PLAZA 5.0)

Genes assigned to this bin (2):
- AUR62034461
- LOC110735053 (AUGMIN subunit 2-like)

Identifier: 20.1.2.2.2
Parent bin: Cytoskeleton organisation > microtubular network > microtubule Tubulin heterodimer formation > Augmin gamma-Tubulin Ring Complex recruiting complex
